Pyruvate fermentation to lactate in Fodinibius roseus

Class: Fermentation. Proteins placed by automatic annotation (unreviewed entries).

Sub-pathway: (S)-lactate from pyruvate
Step 1 of 1: L-lactate dehydrogenase (EC 1.1.1.27). Genes: ldh (SAMN05443144_12827, A0A1M5JS70)
  (S)-lactate + NAD(+) = pyruvate + NADH + H(+) [RHEA:23444]
